Regulon: 676751250 targets
Species: Sisymbrium irio
Database: PlantRegMap
Method: promoter motif matches that lie in conserved elements or pass the FunTFBS conservation filter

Targets with a functional binding site (FunTFBS) (9):
676755120, 676744252, 676728046, 676784214, 676773740, 676779906, 676787464, 676775928, 676717560

Targets with a motif in a conserved element (134):
676751932, 676752432, 676761502, 676758674, 676744162, 676758716, 676726068, 676781640, 676765930, 676729722, 676781412, 676752722, 676723722, 676759784, 676788886, 676752304, 676750068, 676740366, 676760574, 676721092, 676780062, 676717284, 676714668, 676781232, 676714666,
676767724, 676778840, 676753142, 676773842, 676734334, 676746668, 676741686, 676730212, 676780198, 676759118, 676758762, 676730902, 676737106, 676726792, 676737860, 676752154, 676735930, 676768946, 676749314, 676771774, 676787402, 676765480, 676759250, 676738044, 676714842,
676781690, 676733262, 676734034, 676743880, 676761066, 676726652, 676734316, 676760876, 676744050, 676712716, 676715078, 676756286, 676781426, 676777826, 676723592, 676789376, 676780942, 676758464, 676744220, 676760922, 676734036, 676724090, 676747322, 676740748, 676737536,
676720988, 676723590, 676714166, 676745714, 676747286, 676717210, 676753868, 676721676, 676723554, 676762846, 676731322, 676729678, 676780922, 676721534, 676734754, 676751118, 676727400, 676780064, 676726870, 676721580, 676755244, 676748626, 676727996, 676755970, 676752026,
676735898, 676782990, 676786686, 676754718, 676752718, 676740526, 676723324, 676740266, 676752568, 676782664, 676765062, 676723236, 676729496, 676746778, 676755810, 676727112, 676748514, 676749116, 676784500, 676727612, 676716006, 676748180, 676776114, 676729050, 676739146,
676727610, 676772302, 676793438, 676729686, 676779512, 676787398, 676759568, 676718194, 676776014
